Organism: Pelusios castaneus. Proteins placed by automatic annotation (unreviewed entries).

Sub-pathway: (S)-lactate from pyruvate
Step 1 of 1: L-lactate dehydrogenase (EC 1.1.1.27). Genes: ENSPCEG00000016988.1 (A0A8C8SMV3), ENSPCEG00000019958.1 (A0A8C8VRE2)
  (S)-lactate + NAD(+) = pyruvate + NADH + H(+) [RHEA:23444]

Pathway: pyruvate fermentation to lactate (fermentation) in Pelusios castaneus.
